Organism: Setaria italica
Source: PlantRegMap (part 1 of 3)
Method: promoter scan with the factor's binding motif, no further support

Genes with the motif in their promoter (5354):
Seita.1G000400 Seita.1G000700 Seita.1G001600 Seita.1G002900 Seita.1G003100 Seita.1G003500 Seita.1G003600 Seita.1G003900 Seita.1G004200 Seita.1G004700 Seita.1G004800 Seita.1G005600 Seita.1G005800 Seita.1G005900 Seita.1G006700 Seita.1G007600 Seita.1G008400 Seita.1G009300 Seita.1G009500 Seita.1G010000 Seita.1G010200 Seita.1G010300 Seita.1G010500 Seita.1G011500 Seita.1G012100
Seita.1G013400 Seita.1G013600 Seita.1G017000 Seita.1G018400 Seita.1G020400 Seita.1G020700 Seita.1G021100 Seita.1G021200 Seita.1G022000 Seita.1G022600 Seita.1G023800 Seita.1G023900 Seita.1G024400 Seita.1G024500 Seita.1G024700 Seita.1G025200 Seita.1G025300 Seita.1G025400 Seita.1G025800 Seita.1G026900 Seita.1G027100 Seita.1G027200 Seita.1G027300 Seita.1G028300 Seita.1G028500
Seita.1G029000 Seita.1G029200 Seita.1G030300 Seita.1G031000 Seita.1G033200 Seita.1G033500 Seita.1G033600 Seita.1G034300 Seita.1G035200 Seita.1G035300 Seita.1G036200 Seita.1G037100 Seita.1G038100 Seita.1G039300 Seita.1G039500 Seita.1G039800 Seita.1G040000 Seita.1G040200 Seita.1G040400 Seita.1G040500 Seita.1G041500 Seita.1G041800 Seita.1G041900 Seita.1G042100 Seita.1G044600
Seita.1G046300 Seita.1G048900 Seita.1G049400 Seita.1G050200 Seita.1G050300 Seita.1G050500 Seita.1G051400 Seita.1G051900 Seita.1G052000 Seita.1G052300 Seita.1G052400 Seita.1G052600 Seita.1G053500 Seita.1G054300 Seita.1G055400 Seita.1G056500 Seita.1G057300 Seita.1G058300 Seita.1G058400 Seita.1G058500 Seita.1G058800 Seita.1G058900 Seita.1G059400 Seita.1G061000 Seita.1G063000
Seita.1G063500 Seita.1G063900 Seita.1G064300 Seita.1G064500 Seita.1G065400 Seita.1G066900 Seita.1G067400 Seita.1G068000 Seita.1G068100 Seita.1G069100 Seita.1G070300 Seita.1G070800 Seita.1G072400 Seita.1G073500 Seita.1G074200 Seita.1G074800 Seita.1G075000 Seita.1G075300 Seita.1G075400 Seita.1G075500 Seita.1G075700 Seita.1G075800 Seita.1G076700 Seita.1G076800 Seita.1G077500
Seita.1G077700 Seita.1G078100 Seita.1G079300 Seita.1G079400 Seita.1G079600 Seita.1G080000 Seita.1G080500 Seita.1G080600 Seita.1G081000 Seita.1G081600 Seita.1G081800 Seita.1G082000 Seita.1G082100 Seita.1G083000 Seita.1G083600 Seita.1G085000 Seita.1G086000 Seita.1G086200 Seita.1G086700 Seita.1G086900 Seita.1G087100 Seita.1G087700 Seita.1G087800 Seita.1G088000 Seita.1G089000
Seita.1G089100 Seita.1G089600 Seita.1G089800 Seita.1G091000 Seita.1G091100 Seita.1G091200 Seita.1G091400 Seita.1G091600 Seita.1G092400 Seita.1G092700 Seita.1G092900 Seita.1G093300 Seita.1G093500 Seita.1G094800 Seita.1G094900 Seita.1G095200 Seita.1G095500 Seita.1G096300 Seita.1G096800 Seita.1G096900 Seita.1G097300 Seita.1G097500 Seita.1G098800 Seita.1G100800 Seita.1G101200
Seita.1G101400 Seita.1G101600 Seita.1G101700 Seita.1G102500 Seita.1G103000 Seita.1G103400 Seita.1G103500 Seita.1G103900 Seita.1G105600 Seita.1G105700 Seita.1G105900 Seita.1G106000 Seita.1G106200 Seita.1G106500 Seita.1G107200 Seita.1G108100 Seita.1G108300 Seita.1G108400 Seita.1G109100 Seita.1G109400 Seita.1G109800 Seita.1G110000 Seita.1G110600 Seita.1G110900 Seita.1G111000
Seita.1G111300 Seita.1G112200 Seita.1G113300 Seita.1G113700 Seita.1G114200 Seita.1G114500 Seita.1G115200 Seita.1G115400 Seita.1G115500 Seita.1G116500 Seita.1G117600 Seita.1G118800 Seita.1G118900 Seita.1G119000 Seita.1G119300 Seita.1G119600 Seita.1G119900 Seita.1G120000 Seita.1G120700 Seita.1G120800 Seita.1G121700 Seita.1G122000 Seita.1G122100 Seita.1G122700 Seita.1G123300
Seita.1G123800 Seita.1G124100 Seita.1G125100 Seita.1G125400 Seita.1G127000 Seita.1G127100 Seita.1G128700 Seita.1G129400 Seita.1G129800 Seita.1G134000 Seita.1G134100 Seita.1G134900 Seita.1G135400 Seita.1G135700 Seita.1G138600 Seita.1G138800 Seita.1G138900 Seita.1G139100 Seita.1G139300 Seita.1G140100 Seita.1G140200 Seita.1G141400 Seita.1G142200 Seita.1G142400 Seita.1G143100
Seita.1G143700 Seita.1G144000 Seita.1G144100 Seita.1G145000 Seita.1G145900 Seita.1G146000 Seita.1G147700 Seita.1G148400 Seita.1G148700 Seita.1G149500 Seita.1G149700 Seita.1G150000 Seita.1G150500 Seita.1G150900 Seita.1G151400 Seita.1G153000 Seita.1G153300 Seita.1G153400 Seita.1G154600 Seita.1G155000 Seita.1G157100 Seita.1G157900 Seita.1G158200 Seita.1G159100 Seita.1G159500
Seita.1G159700 Seita.1G160200 Seita.1G160300 Seita.1G160800 Seita.1G161300 Seita.1G161800 Seita.1G162200 Seita.1G163700 Seita.1G164800 Seita.1G166100 Seita.1G166200 Seita.1G166700 Seita.1G167000 Seita.1G168400 Seita.1G168500 Seita.1G169300 Seita.1G169900 Seita.1G170400 Seita.1G170800 Seita.1G170900 Seita.1G171200 Seita.1G171400 Seita.1G171800 Seita.1G173500 Seita.1G174000
Seita.1G174500 Seita.1G174600 Seita.1G175200 Seita.1G177300 Seita.1G177700 Seita.1G178100 Seita.1G178500 Seita.1G179600 Seita.1G180100 Seita.1G181400 Seita.1G181600 Seita.1G182300 Seita.1G182500 Seita.1G184200 Seita.1G184300 Seita.1G184500 Seita.1G184700 Seita.1G185000 Seita.1G187900 Seita.1G188100 Seita.1G189600 Seita.1G190400 Seita.1G190500 Seita.1G191500 Seita.1G192700
Seita.1G192900 Seita.1G193000 Seita.1G194000 Seita.1G194400 Seita.1G194800 Seita.1G195600 Seita.1G196500 Seita.1G196600 Seita.1G196800 Seita.1G197300 Seita.1G197500 Seita.1G198100 Seita.1G199700 Seita.1G200200 Seita.1G200400 Seita.1G200700 Seita.1G200900 Seita.1G201000 Seita.1G202400 Seita.1G203000 Seita.1G203800 Seita.1G204200 Seita.1G204400 Seita.1G205100 Seita.1G205600
Seita.1G206300 Seita.1G206500 Seita.1G207600 Seita.1G207700 Seita.1G208000 Seita.1G210000 Seita.1G211500 Seita.1G212500 Seita.1G212700 Seita.1G212800 Seita.1G213000 Seita.1G213400 Seita.1G214200 Seita.1G214400 Seita.1G215500 Seita.1G215700 Seita.1G216000 Seita.1G216100 Seita.1G216300 Seita.1G216400 Seita.1G216900 Seita.1G217800 Seita.1G218700 Seita.1G218800 Seita.1G219200
Seita.1G219500 Seita.1G219600 Seita.1G220900 Seita.1G221100 Seita.1G221700 Seita.1G221900 Seita.1G223200 Seita.1G223600 Seita.1G224300 Seita.1G225300 Seita.1G225800 Seita.1G226100 Seita.1G226400 Seita.1G227000 Seita.1G227100 Seita.1G228800 Seita.1G229400 Seita.1G229800 Seita.1G231100 Seita.1G231300 Seita.1G231500 Seita.1G232100 Seita.1G233400 Seita.1G235200 Seita.1G236000
Seita.1G236500 Seita.1G236600 Seita.1G236900 Seita.1G239500 Seita.1G239700 Seita.1G239800 Seita.1G240700 Seita.1G241100 Seita.1G242300 Seita.1G243100 Seita.1G246300 Seita.1G249000 Seita.1G251200 Seita.1G251500 Seita.1G254200 Seita.1G254800 Seita.1G255300 Seita.1G256100 Seita.1G256800 Seita.1G258100 Seita.1G258600 Seita.1G260200 Seita.1G261000 Seita.1G261200 Seita.1G261400
Seita.1G263400 Seita.1G263500 Seita.1G265200 Seita.1G268900 Seita.1G269100 Seita.1G269200 Seita.1G269600 Seita.1G270500 Seita.1G271200 Seita.1G271900 Seita.1G272300 Seita.1G272500 Seita.1G273000 Seita.1G273600 Seita.1G273900 Seita.1G274600 Seita.1G275100 Seita.1G276500 Seita.1G277000 Seita.1G277200 Seita.1G277400 Seita.1G278600 Seita.1G279100 Seita.1G279600 Seita.1G280300
Seita.1G280700 Seita.1G280900 Seita.1G281000 Seita.1G281100 Seita.1G281200 Seita.1G282300 Seita.1G287000 Seita.1G287600 Seita.1G288500 Seita.1G289000 Seita.1G289300 Seita.1G289500 Seita.1G289700 Seita.1G290200 Seita.1G290800 Seita.1G291400 Seita.1G291500 Seita.1G291900 Seita.1G292500 Seita.1G292800 Seita.1G293700 Seita.1G294700 Seita.1G294800 Seita.1G295400 Seita.1G296800
Seita.1G296900 Seita.1G297300 Seita.1G297600 Seita.1G298500 Seita.1G298700 Seita.1G300300 Seita.1G300700 Seita.1G301100 Seita.1G301500 Seita.1G301800 Seita.1G302800 Seita.1G303200 Seita.1G303400 Seita.1G304200 Seita.1G305600 Seita.1G306300 Seita.1G306500 Seita.1G307100 Seita.1G307700 Seita.1G308100 Seita.1G308700 Seita.1G309400 Seita.1G311400 Seita.1G317000 Seita.1G317300
Seita.1G318000 Seita.1G320200 Seita.1G320400 Seita.1G320900 Seita.1G321300 Seita.1G321400 Seita.1G321500 Seita.1G321800 Seita.1G322300 Seita.1G322900 Seita.1G325900 Seita.1G326700 Seita.1G327000 Seita.1G329000 Seita.1G330200 Seita.1G330900 Seita.1G332800 Seita.1G334800 Seita.1G336400 Seita.1G337000 Seita.1G337100 Seita.1G338600 Seita.1G339100 Seita.1G339800 Seita.1G340000
Seita.1G343300 Seita.1G343500 Seita.1G344600 Seita.1G345600 Seita.1G345900 Seita.1G346500 Seita.1G346800 Seita.1G347000 Seita.1G348300 Seita.1G348400 Seita.1G348800 Seita.1G349500 Seita.1G349600 Seita.1G350200 Seita.1G350700 Seita.1G350800 Seita.1G352400 Seita.1G352600 Seita.1G353600 Seita.1G353700 Seita.1G353800 Seita.1G354400 Seita.1G355600 Seita.1G355700 Seita.1G357000
Seita.1G357200 Seita.1G357500 Seita.1G357600 Seita.1G357700 Seita.1G359000 Seita.1G359200 Seita.1G359800 Seita.1G360100 Seita.1G360300 Seita.1G360900 Seita.1G361000 Seita.1G361300 Seita.1G363200 Seita.1G363300 Seita.1G363400 Seita.1G363500 Seita.1G363600 Seita.1G363900 Seita.1G365300 Seita.1G365400 Seita.1G366700 Seita.1G367700 Seita.1G368700 Seita.1G369300 Seita.1G369500
Seita.1G369600 Seita.1G370700 Seita.1G371400 Seita.1G371500 Seita.1G371800 Seita.1G372600 Seita.1G372700 Seita.1G373600 Seita.1G373700 Seita.1G374500 Seita.1G374700 Seita.1G374800 Seita.1G375500 Seita.1G376300 Seita.1G376500 Seita.1G377700 Seita.1G377900 Seita.1G378600 Seita.1G379200 Seita.1G379300 Seita.1G379900 Seita.1G380200 Seita.1G380300 Seita.1G380400 Seita.1G380700
Seita.2G000800 Seita.2G001000 Seita.2G001800 Seita.2G002600 Seita.2G002900 Seita.2G003400 Seita.2G004700 Seita.2G005500 Seita.2G005700 Seita.2G006100 Seita.2G007700 Seita.2G008100 Seita.2G008400 Seita.2G008900 Seita.2G009100 Seita.2G009200 Seita.2G009300 Seita.2G009400 Seita.2G010200 Seita.2G010300 Seita.2G010400 Seita.2G010900 Seita.2G011600 Seita.2G012200 Seita.2G012300
Seita.2G012800 Seita.2G013300 Seita.2G013600 Seita.2G014500 Seita.2G015300 Seita.2G015400 Seita.2G015500 Seita.2G015600 Seita.2G015800 Seita.2G015900 Seita.2G016000 Seita.2G016500 Seita.2G017600 Seita.2G018300 Seita.2G018700 Seita.2G018800 Seita.2G019100 Seita.2G019900 Seita.2G020900 Seita.2G021500 Seita.2G021800 Seita.2G022100 Seita.2G022400 Seita.2G023500 Seita.2G024100
Seita.2G024200 Seita.2G024600 Seita.2G025400 Seita.2G026700 Seita.2G027000 Seita.2G027500 Seita.2G027800 Seita.2G028300 Seita.2G028400 Seita.2G030300 Seita.2G030500 Seita.2G031400 Seita.2G031500 Seita.2G031700 Seita.2G032200 Seita.2G032700 Seita.2G032900 Seita.2G033000 Seita.2G033100 Seita.2G033200 Seita.2G033600 Seita.2G034500 Seita.2G034700 Seita.2G035300 Seita.2G035400
Seita.2G036900 Seita.2G037000 Seita.2G037200 Seita.2G037300 Seita.2G037700 Seita.2G038000 Seita.2G038200 Seita.2G039200 Seita.2G039400 Seita.2G039600 Seita.2G041600 Seita.2G042000 Seita.2G042900 Seita.2G043400 Seita.2G043500 Seita.2G043800 Seita.2G044000 Seita.2G044100 Seita.2G044300 Seita.2G045100 Seita.2G045200 Seita.2G045600 Seita.2G045900 Seita.2G046500 Seita.2G047200
Seita.2G047500 Seita.2G047800 Seita.2G048200 Seita.2G048600 Seita.2G048700 Seita.2G049100 Seita.2G049200 Seita.2G049400 Seita.2G049600 Seita.2G049700 Seita.2G050300 Seita.2G050500 Seita.2G051200 Seita.2G051700 Seita.2G052100 Seita.2G053100 Seita.2G053200 Seita.2G053300 Seita.2G053700 Seita.2G054100 Seita.2G054500 Seita.2G054600 Seita.2G054800 Seita.2G056000 Seita.2G058700
Seita.2G058800 Seita.2G059600 Seita.2G059800 Seita.2G060400 Seita.2G060500 Seita.2G060900 Seita.2G062000 Seita.2G063200 Seita.2G063800 Seita.2G064800 Seita.2G064900 Seita.2G065200 Seita.2G065300 Seita.2G066300 Seita.2G066400 Seita.2G066500 Seita.2G067100 Seita.2G067900 Seita.2G069000 Seita.2G069200 Seita.2G069400 Seita.2G069500 Seita.2G069600 Seita.2G069700 Seita.2G070800
Seita.2G072000 Seita.2G072200 Seita.2G072500 Seita.2G072800 Seita.2G072900 Seita.2G073200 Seita.2G073300 Seita.2G073600 Seita.2G074000 Seita.2G074100 Seita.2G074200 Seita.2G074300 Seita.2G077500 Seita.2G078300 Seita.2G078400 Seita.2G079300 Seita.2G079400 Seita.2G079700 Seita.2G080300 Seita.2G081700 Seita.2G082800 Seita.2G082900 Seita.2G083200 Seita.2G084600 Seita.2G084800
Seita.2G085000 Seita.2G085500 Seita.2G086200 Seita.2G086700 Seita.2G087300 Seita.2G088200 Seita.2G088400 Seita.2G089000 Seita.2G089300 Seita.2G089500 Seita.2G089900 Seita.2G090700 Seita.2G091600 Seita.2G091900 Seita.2G092000 Seita.2G092600 Seita.2G093100 Seita.2G093300 Seita.2G093400 Seita.2G093600 Seita.2G094100 Seita.2G094300 Seita.2G094700 Seita.2G095200 Seita.2G095300
Seita.2G096600 Seita.2G096700 Seita.2G097600 Seita.2G098400 Seita.2G098700 Seita.2G098800 Seita.2G099200 Seita.2G099700 Seita.2G099800 Seita.2G099900 Seita.2G100700 Seita.2G100800 Seita.2G101200 Seita.2G101700 Seita.2G102500 Seita.2G102700 Seita.2G104100 Seita.2G104300 Seita.2G104500 Seita.2G104600 Seita.2G104700 Seita.2G104800 Seita.2G105300 Seita.2G105600 Seita.2G107200
Seita.2G109200 Seita.2G109400 Seita.2G109900 Seita.2G110200 Seita.2G111400 Seita.2G111600 Seita.2G112600 Seita.2G113000 Seita.2G114100 Seita.2G114200 Seita.2G114800 Seita.2G115700 Seita.2G116400 Seita.2G117100 Seita.2G118200 Seita.2G118400 Seita.2G119100 Seita.2G120400 Seita.2G120700 Seita.2G121100 Seita.2G121300 Seita.2G121700 Seita.2G122200 Seita.2G122500 Seita.2G123100
Seita.2G123700 Seita.2G123900 Seita.2G127200 Seita.2G127300 Seita.2G127500 Seita.2G127800 Seita.2G128700 Seita.2G129200 Seita.2G129600 Seita.2G130100 Seita.2G130300 Seita.2G130700 Seita.2G130800 Seita.2G131000 Seita.2G131400 Seita.2G132200 Seita.2G132400 Seita.2G133200 Seita.2G133800 Seita.2G134200 Seita.2G134900 Seita.2G135000 Seita.2G135100 Seita.2G136000 Seita.2G137800
Seita.2G138100 Seita.2G138400 Seita.2G140900 Seita.2G141200 Seita.2G142100 Seita.2G142300 Seita.2G143200 Seita.2G143600 Seita.2G143900 Seita.2G145100 Seita.2G146400 Seita.2G147800 Seita.2G148300 Seita.2G148700 Seita.2G149000 Seita.2G149500 Seita.2G149800 Seita.2G149900 Seita.2G150100 Seita.2G150400 Seita.2G150700 Seita.2G151200 Seita.2G151400 Seita.2G152100 Seita.2G152300
Seita.2G152400 Seita.2G152500 Seita.2G153100 Seita.2G153200 Seita.2G153300 Seita.2G154000 Seita.2G154100 Seita.2G155000 Seita.2G155100 Seita.2G155900 Seita.2G156600 Seita.2G156700 Seita.2G156900 Seita.2G158200 Seita.2G158400 Seita.2G159900 Seita.2G160000 Seita.2G160700 Seita.2G161300 Seita.2G161900 Seita.2G162100 Seita.2G163100 Seita.2G163800 Seita.2G163900 Seita.2G164300
Seita.2G164500 Seita.2G164600 Seita.2G165800 Seita.2G166400 Seita.2G166600 Seita.2G167800 Seita.2G168400 Seita.2G169500 Seita.2G170200 Seita.2G170300 Seita.2G170800 Seita.2G171000 Seita.2G171300 Seita.2G172300 Seita.2G172600 Seita.2G172800 Seita.2G173400 Seita.2G173600 Seita.2G174200 Seita.2G174400 Seita.2G174900 Seita.2G175700 Seita.2G178000 Seita.2G180400 Seita.2G180900
Seita.2G181000 Seita.2G181300 Seita.2G183400 Seita.2G184300 Seita.2G184700 Seita.2G185600 Seita.2G186500 Seita.2G188600 Seita.2G189500 Seita.2G189600 Seita.2G189900 Seita.2G190900 Seita.2G191100 Seita.2G192200 Seita.2G194700 Seita.2G194800 Seita.2G195000 Seita.2G196100 Seita.2G197100 Seita.2G197700 Seita.2G198200 Seita.2G198300 Seita.2G200000 Seita.2G200300 Seita.2G201000
Seita.2G201200 Seita.2G203700 Seita.2G205000 Seita.2G206200 Seita.2G206300 Seita.2G206900 Seita.2G207200 Seita.2G208100 Seita.2G208900 Seita.2G210200 Seita.2G210700 Seita.2G210900 Seita.2G212700 Seita.2G213600 Seita.2G213900 Seita.2G215400 Seita.2G216700 Seita.2G217500 Seita.2G217700 Seita.2G218500 Seita.2G219400 Seita.2G220300 Seita.2G220900 Seita.2G221100 Seita.2G221300
Seita.2G221500 Seita.2G222100 Seita.2G222200 Seita.2G222800 Seita.2G225400 Seita.2G228200 Seita.2G229100 Seita.2G232000 Seita.2G232300 Seita.2G232400 Seita.2G232800 Seita.2G235300 Seita.2G236600 Seita.2G238300 Seita.2G239500 Seita.2G242400 Seita.2G242900 Seita.2G243300 Seita.2G244900 Seita.2G245200 Seita.2G246700 Seita.2G247000 Seita.2G247100 Seita.2G248100 Seita.2G248900
Seita.2G249200 Seita.2G250400 Seita.2G251000 Seita.2G251400 Seita.2G254200 Seita.2G255600 Seita.2G255700 Seita.2G256300 Seita.2G258600 Seita.2G258900 Seita.2G259300 Seita.2G260300 Seita.2G261000 Seita.2G261400 Seita.2G261600 Seita.2G261700 Seita.2G261800 Seita.2G262700 Seita.2G263500 Seita.2G264000 Seita.2G264100 Seita.2G264400 Seita.2G264600 Seita.2G265400 Seita.2G265700
Seita.2G266200 Seita.2G266400 Seita.2G267800 Seita.2G267900 Seita.2G271100 Seita.2G272300 Seita.2G272500 Seita.2G273300 Seita.2G274600 Seita.2G275500 Seita.2G275700 Seita.2G275900 Seita.2G276800 Seita.2G277900 Seita.2G278200 Seita.2G278700 Seita.2G278800 Seita.2G279100 Seita.2G279200 Seita.2G279300 Seita.2G279800 Seita.2G279900 Seita.2G282100 Seita.2G282700 Seita.2G283600
Seita.2G283800 Seita.2G284800 Seita.2G285200 Seita.2G285700 Seita.2G285800 Seita.2G286000 Seita.2G286600 Seita.2G287000 Seita.2G287300 Seita.2G288100 Seita.2G288300 Seita.2G288400 Seita.2G289100 Seita.2G290300 Seita.2G290400 Seita.2G290700 Seita.2G290900 Seita.2G291400 Seita.2G294000 Seita.2G295300 Seita.2G295700 Seita.2G296100 Seita.2G299300 Seita.2G301200 Seita.2G302800
Seita.2G303000 Seita.2G303100 Seita.2G304200 Seita.2G304300 Seita.2G304900 Seita.2G306000 Seita.2G306300 Seita.2G306600 Seita.2G307300 Seita.2G307400 Seita.2G309600 Seita.2G310300 Seita.2G310500 Seita.2G310800 Seita.2G312200 Seita.2G312500 Seita.2G312600 Seita.2G314200 Seita.2G314600 Seita.2G315200 Seita.2G315600 Seita.2G315800 Seita.2G316000 Seita.2G316100 Seita.2G317100
Seita.2G317500 Seita.2G317900 Seita.2G318500 Seita.2G319500 Seita.2G320100 Seita.2G321100 Seita.2G321200 Seita.2G321300 Seita.2G321500 Seita.2G321800 Seita.2G323500 Seita.2G323600 Seita.2G325200 Seita.2G326000 Seita.2G326200 Seita.2G326600 Seita.2G327900 Seita.2G328900 Seita.2G329400 Seita.2G330100 Seita.2G330300 Seita.2G330500 Seita.2G330600 Seita.2G330800 Seita.2G331800
Seita.2G332100 Seita.2G332200 Seita.2G333200 Seita.2G333300 Seita.2G333500 Seita.2G334100 Seita.2G334700 Seita.2G334800 Seita.2G335000 Seita.2G335500 Seita.2G337500 Seita.2G337800 Seita.2G338400 Seita.2G338500 Seita.2G339700 Seita.2G341000 Seita.2G341800 Seita.2G341900 Seita.2G342100 Seita.2G343300 Seita.2G344000 Seita.2G345000 Seita.2G345300 Seita.2G345600 Seita.2G346200
Seita.2G346900 Seita.2G347000 Seita.2G347100 Seita.2G348300 Seita.2G348700 Seita.2G349100 Seita.2G349200 Seita.2G350300 Seita.2G350400 Seita.2G351600 Seita.2G352200 Seita.2G352600 Seita.2G352800 Seita.2G352900 Seita.2G353300 Seita.2G356000 Seita.2G356500 Seita.2G356700 Seita.2G357200 Seita.2G357400 Seita.2G357900 Seita.2G358000 Seita.2G358300 Seita.2G358600 Seita.2G359900
Seita.2G360000 Seita.2G360200 Seita.2G360600 Seita.2G361100 Seita.2G361200 Seita.2G361700 Seita.2G361800 Seita.2G362100 Seita.2G362500 Seita.2G363600 Seita.2G364100 Seita.2G364200 Seita.2G365200 Seita.2G365300 Seita.2G365400 Seita.2G365800 Seita.2G366300 Seita.2G369200 Seita.2G369700 Seita.2G369800 Seita.2G371100 Seita.2G371700 Seita.2G372000 Seita.2G372800 Seita.2G373400
Seita.2G373600 Seita.2G373900 Seita.2G374300 Seita.2G374400 Seita.2G374500 Seita.2G374800 Seita.2G375700 Seita.2G376000 Seita.2G376100 Seita.2G377100 Seita.2G377900 Seita.2G378500 Seita.2G378900 Seita.2G379800 Seita.2G380900 Seita.2G381300 Seita.2G381500 Seita.2G382300 Seita.2G382900 Seita.2G383300 Seita.2G384400 Seita.2G385800 Seita.2G385900 Seita.2G386000 Seita.2G386500
Seita.2G387400 Seita.2G388100 Seita.2G388300 Seita.2G388900 Seita.2G389200 Seita.2G389300 Seita.2G389800 Seita.2G390000 Seita.2G390600 Seita.2G390700 Seita.2G391000 Seita.2G391800 Seita.2G391900 Seita.2G392400 Seita.2G393300 Seita.2G393600 Seita.2G393800 Seita.2G394100 Seita.2G395100 Seita.2G395700 Seita.2G396400 Seita.2G396500 Seita.2G396700 Seita.2G397200 Seita.2G397500
Seita.2G397600 Seita.2G397700 Seita.2G400200 Seita.2G400300 Seita.2G401600 Seita.2G403400 Seita.2G403600 Seita.2G405800 Seita.2G406200 Seita.2G406300 Seita.2G406600 Seita.2G406900 Seita.2G407100 Seita.2G407400 Seita.2G408000 Seita.2G408200 Seita.2G408300 Seita.2G409100 Seita.2G409600 Seita.2G409900 Seita.2G410600 Seita.2G410900 Seita.2G411500 Seita.2G411900 Seita.2G412400
Seita.2G412500 Seita.2G412900 Seita.2G415600 Seita.2G416100 Seita.2G416300 Seita.2G416400 Seita.2G416700 Seita.2G417100 Seita.2G417600 Seita.2G417800 Seita.2G418600 Seita.2G418900 Seita.2G419100 Seita.2G420100 Seita.2G420200 Seita.2G421500 Seita.2G421800 Seita.2G422700 Seita.2G423300 Seita.2G423400 Seita.2G423500 Seita.2G423800 Seita.2G424100 Seita.2G425400 Seita.2G425500
Seita.2G425600 Seita.2G426300 Seita.2G426600 Seita.2G426800 Seita.2G426900 Seita.2G427500 Seita.2G428400 Seita.2G428800 Seita.2G429400 Seita.2G434400 Seita.2G436100 Seita.2G437200 Seita.2G438100 Seita.2G438500 Seita.2G439600 Seita.2G439700 Seita.2G439800 Seita.2G441000 Seita.2G441400 Seita.2G441700 Seita.2G441800 Seita.2G442900 Seita.2G443100 Seita.2G443200 Seita.2G443600
Seita.2G443700 Seita.2G444100 Seita.2G444300 Seita.2G444900 Seita.2G445400 Seita.2G445500 Seita.3G001900 Seita.3G002000 Seita.3G002300 Seita.3G002800 Seita.3G003000 Seita.3G003100 Seita.3G004700 Seita.3G005000 Seita.3G005800 Seita.3G006100 Seita.3G007600 Seita.3G009200 Seita.3G009400 Seita.3G009500 Seita.3G009600 Seita.3G010200 Seita.3G010600 Seita.3G010700 Seita.3G011600
Seita.3G014100 Seita.3G016600 Seita.3G018500 Seita.3G019200 Seita.3G019500 Seita.3G019700 Seita.3G019800 Seita.3G019900 Seita.3G020400 Seita.3G021100 Seita.3G022700 Seita.3G023400 Seita.3G023500 Seita.3G023700 Seita.3G023800 Seita.3G024200 Seita.3G024500 Seita.3G024700 Seita.3G024800 Seita.3G025600 Seita.3G025900 Seita.3G026000 Seita.3G027000 Seita.3G027200 Seita.3G027800
Seita.3G028700 Seita.3G029600 Seita.3G030100 Seita.3G030900 Seita.3G031300 Seita.3G031800 Seita.3G031900 Seita.3G033000 Seita.3G033300 Seita.3G033400 Seita.3G033500 Seita.3G034900 Seita.3G035700 Seita.3G035800 Seita.3G035900 Seita.3G037300 Seita.3G037700 Seita.3G039400 Seita.3G039600 Seita.3G039900 Seita.3G040000 Seita.3G040600 Seita.3G040800 Seita.3G040900 Seita.3G042000
Seita.3G042100 Seita.3G042800 Seita.3G043200 Seita.3G043800 Seita.3G044300 Seita.3G047500 Seita.3G048800 Seita.3G049900 Seita.3G050600 Seita.3G051200 Seita.3G051600 Seita.3G054100 Seita.3G056200 Seita.3G056500 Seita.3G057700 Seita.3G057900 Seita.3G058400 Seita.3G058500 Seita.3G058600 Seita.3G059100 Seita.3G059900 Seita.3G062200 Seita.3G063200 Seita.3G065700 Seita.3G065800
Seita.3G066600 Seita.3G067500 Seita.3G067600 Seita.3G068900 Seita.3G071200 Seita.3G071300 Seita.3G071400 Seita.3G071600 Seita.3G071700 Seita.3G071800 Seita.3G072100 Seita.3G072300 Seita.3G073400 Seita.3G073800 Seita.3G074000 Seita.3G074100 Seita.3G074700 Seita.3G077000 Seita.3G078600 Seita.3G079000 Seita.3G080100 Seita.3G080500 Seita.3G081200 Seita.3G081400 Seita.3G081500
Seita.3G081600 Seita.3G081700 Seita.3G082200 Seita.3G082400 Seita.3G082500 Seita.3G084000 Seita.3G084400 Seita.3G085600 Seita.3G086200 Seita.3G086300 Seita.3G086600 Seita.3G086900 Seita.3G087000 Seita.3G087100 Seita.3G088100 Seita.3G089200 Seita.3G089600 Seita.3G089700 Seita.3G090200 Seita.3G090600 Seita.3G090900 Seita.3G091200 Seita.3G091900 Seita.3G093200 Seita.3G093700
Seita.3G095800 Seita.3G095900 Seita.3G096500 Seita.3G096600 Seita.3G097200 Seita.3G098500 Seita.3G100900 Seita.3G101200 Seita.3G101800 Seita.3G102300 Seita.3G103200 Seita.3G103500 Seita.3G103700 Seita.3G104000 Seita.3G104200 Seita.3G104600 Seita.3G107200 Seita.3G108200 Seita.3G110300 Seita.3G110400 Seita.3G112200 Seita.3G112900 Seita.3G114100 Seita.3G114600 Seita.3G114900
Seita.3G115600 Seita.3G115700 Seita.3G116600 Seita.3G117000 Seita.3G118000 Seita.3G119500 Seita.3G119600 Seita.3G119800 Seita.3G119900 Seita.3G120500 Seita.3G122500 Seita.3G122600 Seita.3G123600 Seita.3G123900 Seita.3G124000 Seita.3G124600 Seita.3G125500 Seita.3G126400 Seita.3G127000 Seita.3G127800 Seita.3G128000 Seita.3G128100 Seita.3G128300 Seita.3G128600 Seita.3G129200
Seita.3G129300 Seita.3G129400 Seita.3G129600 Seita.3G129900 Seita.3G130400 Seita.3G131000 Seita.3G132900 Seita.3G133700 Seita.3G134200 Seita.3G135300 Seita.3G136400 Seita.3G136900 Seita.3G139000 Seita.3G139400 Seita.3G140300 Seita.3G140600 Seita.3G143400 Seita.3G144500 Seita.3G145200 Seita.3G145900 Seita.3G146400 Seita.3G147000 Seita.3G147700 Seita.3G148200 Seita.3G149500
Seita.3G149700 Seita.3G150200 Seita.3G151000 Seita.3G151600 Seita.3G151900 Seita.3G152000 Seita.3G152500 Seita.3G152600 Seita.3G153500 Seita.3G153900 Seita.3G155700 Seita.3G155900 Seita.3G157200 Seita.3G159100 Seita.3G159700 Seita.3G159800 Seita.3G160200 Seita.3G160400 Seita.3G161600 Seita.3G162400 Seita.3G164200 Seita.3G166800 Seita.3G169000 Seita.3G169700 Seita.3G170500
Seita.3G170800 Seita.3G171300 Seita.3G171400 Seita.3G172000 Seita.3G172100 Seita.3G172400 Seita.3G172900 Seita.3G173200 Seita.3G173400 Seita.3G175400 Seita.3G176500 Seita.3G178400 Seita.3G179400 Seita.3G182100 Seita.3G182600 Seita.3G182700 Seita.3G183500 Seita.3G184500 Seita.3G185800 Seita.3G186000 Seita.3G186800 Seita.3G187200 Seita.3G189300 Seita.3G189700 Seita.3G190500
Seita.3G190700 Seita.3G191500 Seita.3G191700 Seita.3G192200 Seita.3G192500 Seita.3G193500 Seita.3G193800 Seita.3G194100 Seita.3G196900 Seita.3G198000 Seita.3G199000 Seita.3G200900 Seita.3G201800 Seita.3G202000 Seita.3G202200 Seita.3G202800 Seita.3G204600 Seita.3G204700 Seita.3G204800 Seita.3G205800 Seita.3G207500 Seita.3G209200 Seita.3G209400 Seita.3G210200 Seita.3G210700
Seita.3G212200 Seita.3G212300 Seita.3G213200 Seita.3G213300 Seita.3G214200 Seita.3G215300 Seita.3G217300 Seita.3G217500 Seita.3G219200 Seita.3G219700 Seita.3G219800 Seita.3G220000 Seita.3G221400 Seita.3G221700 Seita.3G223100 Seita.3G223200 Seita.3G224300 Seita.3G226100 Seita.3G226800 Seita.3G228400 Seita.3G228500 Seita.3G228700 Seita.3G229100 Seita.3G229200 Seita.3G229300
Seita.3G230800 Seita.3G231300 Seita.3G232300 Seita.3G232400 Seita.3G232500 Seita.3G234200 Seita.3G235600 Seita.3G236400 Seita.3G238800 Seita.3G239200 Seita.3G239600 Seita.3G240600 Seita.3G241900 Seita.3G242400 Seita.3G245200 Seita.3G246500 Seita.3G247200 Seita.3G247300 Seita.3G247400 Seita.3G247500 Seita.3G248300 Seita.3G248800 Seita.3G249900 Seita.3G250900 Seita.3G251700
Seita.3G253100 Seita.3G253200 Seita.3G254300 Seita.3G254600 Seita.3G255600 Seita.3G255900 Seita.3G256000 Seita.3G256500 Seita.3G256600 Seita.3G257000 Seita.3G257300 Seita.3G257500 Seita.3G257600 Seita.3G258500 Seita.3G258600 Seita.3G259400 Seita.3G259700 Seita.3G261400 Seita.3G261700 Seita.3G262200 Seita.3G263600 Seita.3G264400 Seita.3G264500 Seita.3G265000 Seita.3G265400
Seita.3G267100 Seita.3G267300 Seita.3G268300 Seita.3G268800 Seita.3G269200 Seita.3G269900 Seita.3G270500 Seita.3G271100 Seita.3G271200 Seita.3G271800 Seita.3G271900 Seita.3G272900 Seita.3G273300 Seita.3G273500 Seita.3G274000 Seita.3G274400 Seita.3G274600 Seita.3G275800 Seita.3G276200 Seita.3G277300 Seita.3G277500 Seita.3G277600 Seita.3G277700 Seita.3G277800 Seita.3G278300
Seita.3G278400 Seita.3G278500 Seita.3G278800 Seita.3G279100 Seita.3G279300 Seita.3G280400 Seita.3G280600 Seita.3G281200 Seita.3G281800 Seita.3G282000 Seita.3G282100 Seita.3G284500 Seita.3G285200 Seita.3G285300 Seita.3G287300 Seita.3G288100 Seita.3G288500 Seita.3G289400 Seita.3G289900 Seita.3G290200 Seita.3G291200 Seita.3G291400 Seita.3G296900 Seita.3G297500 Seita.3G298000
Seita.3G299300 Seita.3G299500 Seita.3G300300 Seita.3G300600 Seita.3G303000 Seita.3G303800 Seita.3G304100 Seita.3G304500 Seita.3G305500 Seita.3G307300 Seita.3G307500 Seita.3G307600 Seita.3G307800 Seita.3G309100 Seita.3G309300 Seita.3G309600 Seita.3G310000 Seita.3G310200 Seita.3G310300 Seita.3G310500 Seita.3G311200 Seita.3G312400 Seita.3G312500 Seita.3G312600 Seita.3G313700

Regulon: Seita.1G257600 targets
